One subsystem of EMBL GEMs Pelistega indica HM 7, a genome-scale metabolic model of Pelistega indica HM 7: 10 reactions and 10 genes.
The model file names no subsystems; reactions are grouped by the subsystem or pathway that their identifiers have in BiGG, VMH, KEGG or MetaCyc, so a group may be only a fragment of its pathway.

reaction | equation | compartment | EC | gene rule | PMID
Alanine glyoxylate aminotransferase  irreversible | L-Alanine + Glyoxylate <-> Glycine + Pyruvate | cytosol | 2.6.1.44 | - | -
Glycine hydroxymethyltransferase, reversible | L-Serine + 5,6,7,8-Tetrahydrofolate <-> Glycine + H2O + 5,10-Methylenetetrahydrofolate | cytosol | 2.1.2.1 | WP_023953347.1 | -
Glycine C-acetyltransferase | Acetyl-CoA + Glycine <-> L-2-Amino-3-oxobutanoate + CoA | cytosol | 2.3.1.37 | - | -
D-serine dehydrogenase | NADP+ + D-Serine <-> 2-Aminomalonate semialdehyde + H+ + NADPH | cytosol | - | WP_023950152.1 | -
L-serine dehydrogenase | NADP+ + L-Serine <-> 2-Aminomalonate semialdehyde + H+ + NADPH | cytosol | 1.1.1.276 | WP_023950109.1 or WP_023950152.1 | -
Glycerate kinase | ATP + (R)-Glycerate -> D-Glycerate 2-phosphate + ADP + H+ | cytosol | 2.7.1.31 | WP_023951513.1 | -
Phosphoglycerate dehydrogenase | 3-Phospho-D-glycerate + NAD+ -> 3-Phosphohydroxypyruvate + H+ + NADH | cytosol | 1.1.1.95 | WP_023951759.1 or WP_081710656.1 | -
Phosphoserine transaminase | 3-Phosphohydroxypyruvate + L-Glutamate -> 2-Oxoglutarate + O-Phospho-L-serine | cytosol | 2.6.1.52 | - | -
Phosphoserine phosphatase (L-serine) | H2O + O-Phospho-L-serine -> Phosphate + L-Serine | cytosol | 3.1.3.3 | WP_023948843.1 or WP_023950502.1 | -
L-serine deaminase | L-Serine -> Ammonium + Pyruvate | cytosol | 4.3.1.19 | WP_023950148.1 or WP_023951726.1 | -

Subsystem: Glycine and Serine Metabolism